Organism: Anaerofustis stercorihominis DSM 17244. Proteins placed by automatic annotation (unreviewed entries).

Sub-pathway: (S)-dihydroorotate from bicarbonate
Step 1 of 3: carbamoyl-phosphate synthase (glutamine-hydrolyzing) (EC 6.3.5.5); glutaminase (EC 3.5.1.2). Genes: carA (ANASTE_01933, B1C959)
  hydrogencarbonate + L-glutamine + 2 ATP + H2O = carbamoyl phosphate + L-glutamate + 2 ADP + phosphate + 2 H(+) [RHEA:18633]
  L-glutamine + H2O = L-glutamate + NH4(+) [RHEA:15889]
Step 1 of 3: carbamoyl-phosphate synthase (glutamine-hydrolyzing) (EC 6.3.5.5); carbamoyl-phosphate synthase (ammonia) (EC 6.3.4.16). Genes: carB (ANASTE_01934, B1C960)
  hydrogencarbonate + L-glutamine + 2 ATP + H2O = carbamoyl phosphate + L-glutamate + 2 ADP + phosphate + 2 H(+) [RHEA:18633]
  hydrogencarbonate + NH4(+) + 2 ATP = carbamoyl phosphate + 2 ADP + phosphate + 2 H(+) [RHEA:18029]
Step 2 of 3: aspartate carbamoyltransferase (EC 2.1.3.2). Genes: pyrB (ANASTE_01926, B1C952)
  carbamoyl phosphate + L-aspartate = N-carbamoyl-L-aspartate + phosphate + H(+) [RHEA:20013]

Sub-pathway: orotate from (S)-dihydroorotate (NAD(+) route)
Step 1 of 1: dihydroorotate dehydrogenase (NAD(+)) (EC 1.3.1.14). Genes: pyrD (ANASTE_01931, B1C957)
  (S)-dihydroorotate + NAD(+) = orotate + NADH + H(+) [RHEA:13513]
  (S)-dihydroorotate + A = orotate + AH2 [RHEA:18073]

Sub-pathway: UMP from orotate
Step 1 of 2: orotate phosphoribosyltransferase (EC 2.4.2.10). Genes: pyrE (ANASTE_01932, B1C958)
  orotidine 5'-phosphate + diphosphate = orotate + 5-phospho-alpha-D-ribose 1-diphosphate [RHEA:10380]
Step 2 of 2: orotidine-5'-phosphate decarboxylase (EC 4.1.1.23). Genes: pyrF (ANASTE_01929, B1C955)
  orotidine 5'-phosphate + H(+) = UMP + CO2 [RHEA:11596]

Pathway: UMP biosynthesis via de novo pathway (pyrimidine metabolism) in Anaerofustis stercorihominis DSM 17244.
